Oxidative phosphorylation - Candidatus Bandiella euplotis
KEGG pathway bwf00190
Organism: Candidatus Bandiella euplotis (Prokaryotes > Bacteria > Alphaproteobacteria > Bandiella)
Projected from a reference pathway through KEGG orthologs, so not all of it need apply to this organism.
Only part of this genome's gene assignments is listed here.
Class: Metabolism > Energy metabolism

Reactions
* Succinate + Quinone => Fumarate + Hydroquinone. Quinone + Succinate <=> Hydroquinone + Fumarate (R02164, EC 1.3.5.1). Catalysed by succinate dehydrogenase flavoprotein subunit: Bandiella_00846; succinate dehydrogenase iron-sulfur subunit: Bandiella_01242.
* Ubiquinone + NADH + H+ => Ubiquinol + NAD+. Ubiquinone + NADH + H+ + 4 H+ <=> Ubiquinol + NAD+ + 4 H+ (R11945, EC 7.1.1.2). Catalysed by NADH-quinone oxidoreductase subunit A: Bandiella_01062; NADH-quinone oxidoreductase subunit B: Bandiella_01061; NADH-quinone oxidoreductase subunit C: Bandiella_00239; NADH-quinone oxidoreductase subunit D: Bandiella_00031; NADH-quinone oxidoreductase subunit E: Bandiella_00030; NADH-quinone oxidoreductase subunit F: Bandiella_01282; NADH-quinone oxidoreductase subunit G: Bandiella_00132; NADH-quinone oxidoreductase subunit H: Bandiella_01192; NADH-quinone oxidoreductase subunit I: Bandiella_00633; NADH-quinone oxidoreductase subunit J: Bandiella_00090; NADH-quinone oxidoreductase subunit K: Bandiella_00089; NADH-quinone oxidoreductase subunit L: Bandiella_00088; NADH-quinone oxidoreductase subunit M: Bandiella_00087; NADH-quinone oxidoreductase subunit N: Bandiella_00086.

Other genes on the map
* Bandiella_00149: Cbb3-type cytochrome c oxidase subunit I [K00404; EC 7.1.1.9]
* Bandiella_00148: Cbb3-type cytochrome c oxidase subunit II [K00405]
* Bandiella_00146: Cbb3-type cytochrome c oxidase subunit III [K00406]
* Bandiella_00135: Ubiquinol-cytochrome c reductase iron-sulfur subunit [K00411; EC 7.1.1.8]
* Bandiella_00136: Cytochrome b [K00412]
* Bandiella_01080: Inorganic pyrophosphatase [K01507; EC 3.6.1.1]
* Bandiella_00125: ATP synthase subunit a [K02108]
* Bandiella_00351: ATP synthase subunit alpha [K02111; EC 7.1.2.2, 7.2.2.1]
* Bandiella_00353: ATP synthase subunit beta [K02112; EC 7.1.2.2, 7.2.2.1]
* Bandiella_01177: Cytochrome c2 [K08738]

Modules complete in this genome
* NADH:quinone oxidoreductase, prokaryotes (M00144)
* Succinate dehydrogenase, prokaryotes (M00149)
* Cytochrome bc1 complex respiratory unit (M00151)
* F-type ATPase, prokaryotes and chloroplasts (M00157)
